Gut microbiome atlas model msp_0918: Amino sugar and nucleotide sugar metabolism
Organism: unclassified Prevotella (metagenomic species pangenome msp_0918)
16 reactions.
The model file names no subsystems; reactions are grouped by the subsystem or pathway that their identifiers have in BiGG, VMH, KEGG or MetaCyc, so a group may be only a fragment of its pathway.

- H2O + Chitobiose -> 2 N-Acetyl-D-glucosamine in the cytosol. Hexosaminidase (EC 3.2.1.52), no gene assigned.
- N-Acetyl-D-glucosamine <-> N-Acetyl-D-mannosamine in the cytosol. N-Acyl-D-glucosamine 2-epimerase (EC 5.1.3.8), no gene assigned.
- H2O + Phosphoenolpyruvate + N-Acetyl-D-mannosamine -> Phosphate + H+ + Neu5Ac in the cytosol. N-Acetylneuraminate pyruvate-lyase (pyruvate-phosphorylating) (EC 2.5.1.56, 4.1.3.19), no gene assigned.
- Neu5Ac <-> Pyruvate + N-Acetyl-D-mannosamine in the cytosol. N-Acetylneuraminate pyruvate-lyase (EC 4.1.3.3), no gene assigned.
- D-Glucosamine1-phosphate <-> D-Glucosamine phosphate in the cytosol. D-Glucosamine 1-phosphate 1,6-phosphomutase (EC 5.4.2.10, 5.4.2.2), no gene assigned.
- H2O + D-Glucosamine phosphate <-> NH3 + D-fructose-6-phosphate in the cytosol. D-Glucosamine-6-phosphate ketol-isomerase(deaminating) (EC 3.5.99.6), no gene assigned.
- H2O + Phosphoenolpyruvate + N-Acetylmannosamine 6-phosphate -> Phosphate + H+ + N-Acetylneuraminate 9-phosphate in the cytosol. N-Acetylneuraminate 9-phosphate pyruvate-lyase (EC 2.5.1.56, 2.5.1.57), no gene assigned.
- Acetyl-CoA + D-Glucosamine1-phosphate -> CoA + H+ + N-Acetyl-D-glucosamine1-phosphate in the cytosol. Acetyl-CoA:D-glucosamine-1-phosphate N-acetyltransferase (EC 2.3.1.157, 2.3.1.4), no gene assigned.
- UTP + N-Acetyl-D-glucosamine1-phosphate <-> PPi + UDP-N-acetylglucosamine in the cytosol. UTP:N-acetyl-alpha-D-glucosamine-1-phosphate uridylyltransferase (EC 2.7.7.23), no gene assigned.
- UDP-N-acetylglucosamine + Phosphoenolpyruvate <-> Phosphate + H+ + UDP-N-acetylglucosamine enolpyruvate in the cytosol. Phosphoenolpyruvate:UDP-N-acetyl-D-glucosamine (EC 2.5.1.7), no gene assigned.
- NADH + H+ + UDP-N-acetylglucosamine enolpyruvate -> NAD + UDP-MurNAc in the cytosol. UDP-N-acetylmuramate:NADP+ oxidoreductase (EC 1.1.1.158), no gene assigned.
- NADPH + H+ + UDP-N-acetylglucosamine enolpyruvate -> NADP + UDP-MurNAc in the cytosol. UDP-N-acetylmuramate:NADP+ oxidoreductase (EC 1.1.1.158), no gene assigned.
- Undecaprenylphosphate + UDP-L-Ara4FN <-> UDP + Undecaprenyl phosphate alpha-L-Ara4FN in the cytosol. rxn07476 (EC 2.7.8.-), no gene assigned.
- N-Acetylmuramate + Protein N-pros-phosphohistidine <-> Protein histidine + MurNAc 6-phosphate in the cytosol. Protein-N(pai)-phosphohistidine:sugar N(pai)-phosphotransferase (EC 2.7.1.69), no gene assigned.
- H2O + MurNAc 6-phosphate -> D-Lactate + N-Acetyl-D-glucosamine 6-phosphate in the cytosol. N-acetylmuramate 6-phosphate hydrolase (EC 4.2.1.126), no gene assigned.
- H2O + N-Acetyl-D-glucosamine 6-phosphate -> Acetate + D-Glucosamine phosphate in the cytosol. N-Acetyl-D-glucosamine-6-phosphate amidohydrolase (EC 3.5.1.25), no gene assigned.